One subsystem of Hypericibacter-adhaerens (paromita98/RECONSTRUCTION-OF-GENOME-SCALE-METABOLIC-MODEL), a genome-scale metabolic model of Hypericibacter adhaerens: 8 reactions and 1 gene.

- D-Glucose + ATP → H+ + ADP + D-glucose-6-phosphate in the cytosol. ATP:D-glucose 6-phosphotransferase (EC 2.7.1.1, 2.7.1.2), encoded by NZ_CP042582_1_3193276_3194184.
- Glucose-1-phosphate ⇌ D-glucose-6-phosphate in the cytosol. alpha-D-Glucose 1-phosphate 1,6-phosphomutase (EC 5.4.2.2, 2.7.5.1), no gene assigned.
- Ribose 1-phosphate ⇌ ribose-5-phosphate in the cytosol. D-Ribose 1,5-phosphomutase (EC 5.4.2.2, 2.7.5.1), no gene assigned.
- ATP + beta-D-Glucose → H+ + ADP + beta-D-Glucose 6-phosphate in the cytosol. ATP:beta-D-glucose 6-phosphotransferase (EC 2.7.1.1, 2.7.1.2), encoded by NZ_CP042582_1_3193276_3194184.
- Glucose-1-phosphate ⇌ beta-D-Glucose 6-phosphate in the cytosol. alpha-D-glucose 1,6-phosphomutase (EC 5.4.2.2, 2.7.5.1), no gene assigned.
- alpha-D-Hexose 1-phosphate ⇌ alpha-D-Hexose 6-phosphate in the cytosol. alpha-D-Hexose 1-phosphate 1,6-phosphomutase (EC 5.4.2.2, 2.7.5.1), no gene assigned.
- Ribose 1-phosphate ⇌ alpha-D-Ribose 5-phosphate in the cytosol. D-Ribose 1,5-phosphomutase (EC 5.4.2.2, 2.7.5.1), no gene assigned.
- ATP + ALPHA-D-GLUCOSE → H+ + ADP + 6-O-phosphonato-alpha-D-glucopyranose in the cytosol. ATP:alpha-D-glucose 6-phosphotransferase (EC 2.7.1.1, 2.7.1.2), encoded by NZ_CP042582_1_3193276_3194184.

Subsystem: trehalose degradation V